A KEGG organism pathway
Organism: Corynebacterium durum (Prokaryotes > Bacteria > Actinomycetota > Corynebacterium)
The steps and any description are KEGG's general ones. This genome's genes are matched to them by orthology.

[Reactions]
- 2,4-Diamino-6-nitrotoluene <=> 2,4-Diamino-6-hydroxylaminotoluene (R08034, EC 1.12.99.6). Catalysed by hydrogenase large subunit: hyaB (CDUR_02925); hydrogenase small subunit: hoxS (CDUR_02920).

This pathway is Nitrotoluene degradation - Corynebacterium durum.
KEGG pathway cdur00633
Class: Metabolism > Xenobiotics biodegradation and metabolism
